Purine catabolism in Papillibacter cinnamivorans DSM 12816
Subsystem of AGORA2 Papillibacter cinnamivorans DSM 12816, a genome-scale metabolic model of Papillibacter cinnamivorans DSM 12816, version 2.01. It holds 8 reactions and 8 genes.
Reactions are grouped by the subsystem they have in other AGORA2 strains.

- 5-amino-1-(5-phospho-D-ribosyl)imidazole-4-carboxylate + H+ -> 5-amino-1-(5-phospho-D-ribosyl)imidazole + CO2 in the cytoplasm. 5aizc decarboxylase (EC 4.1.1.21), encoded by (B9A13_RS02720 and unknown gene) or B9A13_RS02720. MetaNetX MNXR81638.
- H2O + IMP -> Inosine + phosphate in the cytoplasm. 5-Nucleotidase (IMP) (EC 3.1.3.5, 3.1.3.99), encoded by B9A13_RS12745. Rhea 27721; KEGG R01126; MetaNetX MNXR102030.
- Inosine + phosphate <-> Hypoxanthine + alpha-D-Ribose 1-phosphate in the cytoplasm. Purine-Nucleoside Phosphorylase (Inosine) (EC 2.4.2.1, 2.4.2.15), encoded by B9A13_RS05320 or B9A13_RS12485. Rhea 27649; KEGG R01863; MetaNetX MNXR103347.
- Deoxyinosine + phosphate <-> 2-Deoxy-D-ribose 1-phosphate + Hypoxanthine in the cytoplasm. Purine-Nucleoside Phosphorylase (Deoxyinosine) (EC 2.4.2.1, 2.4.2.4), encoded by B9A13_RS05320 or B9A13_RS12485. Rhea 27753; KEGG R02748; MetaNetX MNXR103348.
- 2-deoxyadenosine + phosphate <-> 2-Deoxy-D-ribose 1-phosphate + Adenine in the cytoplasm. Purine-Nucleoside Phosphorylase (Deoxyadenosine) (EC 2.4.2.1), encoded by B9A13_RS05320 or B9A13_RS12485. Rhea 27745; KEGG R02557; MetaNetX MNXR103344.
- Deoxyguanosine + phosphate <-> 2-Deoxy-D-ribose 1-phosphate + Guanine in the cytoplasm. Purine-Nucleoside Phosphorylase (Deoxyguanosine) (EC 2.4.2.1, 2.4.2.4), encoded by B9A13_RS12485 or B9A13_RS05320. Rhea 27741; KEGG R01969; MetaNetX MNXR103346.
- Guanosine + phosphate <-> Guanine + alpha-D-Ribose 1-phosphate in the cytoplasm. Purine-Nucleoside Phosphorylase (Guanosine) (EC 2.4.2.1, 2.4.2.15), encoded by B9A13_RS05320 or B9A13_RS12485. Rhea 13236; KEGG R02147; MetaNetX MNXR103345.
- Diphosphate + Xanthosine 5-phosphate <-> 5-Phospho-alpha-D-ribose 1-diphosphate + Xanthine in the cytoplasm. Xanthine phosphoribosyltransferase, reversible (EC 2.4.2.22, 2.4.2.8), encoded by B9A13_RS08685 or B9A13_RS13585 or B9A13_RS05425 or B9A13_RS07115. MetaNetX MNXR70076.

Genes: B9A13_RS02720, B9A13_RS12745, B9A13_RS05320, B9A13_RS12485, B9A13_RS08685, B9A13_RS13585, B9A13_RS05425, B9A13_RS07115